A KEGG organism pathway
Organism: Flavobacterium johnsoniae UW101 (Prokaryotes > Bacteria > Bacteroidota > Flavobacterium)
Genes are placed on KEGG's reference pathway by orthology. The organism may not use every step.

[Reactions]
- Chloroacetaldehyde => Chloroacetic acid. Chloroacetaldehyde + NAD+ + H2O <=> Chloroacetic acid + NADH + H+ (R05286, EC 1.2.1.3). Catalysed by aldehyde dehydrogenase (NAD+): Fjoh_4713.
- trans-3-Chloro-2-propene-1-ol => trans-3-Chloroallyl aldehyde. trans-3-Chloro-2-propene-1-ol + NAD+ <=> trans-3-Chloroallyl aldehyde + NADH + H+ (R05233, EC 1.1.1.1). Catalysed by alcohol dehydrogenase, propanol-preferring: Fjoh_4167.
- trans-3-Chloroallyl aldehyde => trans-3-Chloroacrylic acid. trans-3-Chloroallyl aldehyde + H2O <=> trans-3-Chloroacrylic acid + 2 H+ (R05237, EC 1.2.1.3). Catalysed by aldehyde dehydrogenase (NAD+): Fjoh_4713.
- cis-3-Chloro-2-propene-1-ol => cis-3-Chloroallyl aldehyde. cis-3-Chloro-2-propene-1-ol + NAD+ <=> cis-3-Chloroallyl aldehyde + NADH + H+ (R05234, EC 1.1.1.1). Catalysed by alcohol dehydrogenase, propanol-preferring: Fjoh_4167.
- cis-3-Chloroallyl aldehyde => cis-3-Chloroacrylic acid. cis-3-Chloroallyl aldehyde + H2O <=> cis-3-Chloroacrylic acid + 2 H+ (R05238, EC 1.2.1.3). Catalysed by aldehyde dehydrogenase (NAD+): Fjoh_4713.

The pathway described above: Chloroalkane and chloroalkene degradation - Flavobacterium johnsoniae UW101
KEGG pathway fjo00625
Class: Metabolism > Xenobiotics biodegradation and metabolism
